One subsystem of EMBL GEMs Streptomyces davawensis JCM 4913, a genome-scale metabolic model of Streptomyces davawensis JCM 4913: 13 reactions and 22 genes.
The model file names no subsystems; reactions are grouped by the subsystem or pathway that their identifiers have in BiGG, VMH, KEGG or MetaCyc, so a group may be only a fragment of its pathway.

1. Aspartate kinase, EC 2.7.2.4
   L-Aspartate + ATP ⇌ 4-Phospho-L-aspartate + ADP  (cytosol)
   Genes: WP_015658905.1

2. Aspartate-semialdehyde dehydrogenase, EC 1.2.1.11
   L-Aspartate 4-semialdehyde + NADP+ + Phosphate ⇌ 4-Phospho-L-aspartate + H+ + NADPH  (cytosol)
   Genes: WP_015658904.1 or WP_015660356.1

3. L-allo-threonine dehydrogenase, EC 1.1.1.381
   L-Allo-threonine + NADP+ ⇌ L-2-Amino-3-oxobutanoate + H+ + NADPH  (cytosol)
   Genes: WP_015658689.1

4. Homoserine dehydrogenase (NADPH), EC 1.1.1.3
   L-Homoserine + NADP+ ⇌ L-Aspartate 4-semialdehyde + H+ + NADPH  (cytosol)
   Genes: WP_041819320.1

5. Dihydrodipicolinate synthase
   L-Aspartate 4-semialdehyde + Pyruvate → 2,3-Dihydrodipicolinate + H+ + 2 H2O  (cytosol)
   Genes: WP_015655585.1 or WP_015656535.1 or WP_015657475.1

6. Dihydrodipicolinate reductase (NADPH), EC 1.3.1.26
   2,3-Dihydrodipicolinate + H+ + NADPH → NADP+ + 2,3,4,5-Tetrahydrodipicolinate  (cytosol)
   Genes: WP_015657480.1

7. Tetrahydrodipicolinate succinylase, EC 2.3.1.117
   H2O + Succinyl-CoA + 2,3,4,5-Tetrahydrodipicolinate → CoA + N-Succinyl-2-L-amino-6-oxoheptanedioate  (cytosol)
   Genes: WP_015661288.1

8. Succinyldiaminopimelate transaminase, EC 2.6.1.17
   2-Oxoglutarate + N-Succinyl-LL-2,6-diaminoheptanedioate ⇌ L-Glutamate + N-Succinyl-2-L-amino-6-oxoheptanedioate  (cytosol)
   Genes: WP_015658031.1 or WP_041819600.1

9. Homoserine kinase, EC 2.7.1.39
   ATP + L-Homoserine → ADP + H+ + O-Phospho-L-homoserine  (cytosol)
   Genes: WP_015657818.1 or WP_015662453.1

10. Threonine synthase, EC 4.2.3.1
   H2O + O-Phospho-L-homoserine → Phosphate + L-Threonine  (cytosol)
   Genes: WP_015657819.1 or WP_015659605.1

11. Succinyl-diaminopimelate desuccinylase, EC 3.5.1.18
   H2O + N-Succinyl-LL-2,6-diaminoheptanedioate → LL-2,6-Diaminoheptanedioate + Succinate  (cytosol)
   Genes: WP_015656707.1 or WP_015658028.1 or WP_015658678.1

12. Diaminopimelate epimerase, EC 5.1.1.7
   LL-2,6-Diaminoheptanedioate ⇌ Meso-2,6-Diaminoheptanedioate  (cytosol)
   Genes: WP_015657426.1

13. Diaminopimelate decarboxylase, EC 4.1.1.20
   Meso-2,6-Diaminoheptanedioate + H+ → CO2 + L-Lysine  (cytosol)
   Genes: WP_015657821.1 or WP_078598878.1

Subsystem: Threonine and Lysine Metabolism